Fatty Acid Degradation in Oceanobacillus rekensis PT 11
Subsystem of EMBL GEMs Oceanobacillus rekensis PT 11, a genome-scale metabolic model of Oceanobacillus rekensis PT 11. It holds 3 reactions and 9 genes.
The model file names no subsystems; reactions are grouped by the subsystem or pathway that their identifiers have in BiGG, VMH, KEGG or MetaCyc, so a group may be only a fragment of its pathway.

1. Acyl-CoA dehydrogenase (butanoyl-CoA), EC 1.3.99.2
   Crotonoyl-CoA + H+ + NADH => Butanoyl-CoA + NAD+  (cytosol)
   Genes: WP_087971455.1 or WP_087972121.1 or WP_087972664.1 or WP_087973658.1 or WP_087973659.1

2. Acyl-CoA dehydrogenase (hexanoyl-CoA), EC 1.3.1.44
   H+ + Trans-Hex-2-enoyl-CoA + NADH => Hexanoyl-CoA (n-C6:0CoA) + NAD+  (cytosol)
   Genes: WP_087973658.1 or WP_087973659.1

3. Fatty acid  CoA ligase  tetradecanoate
   ATP + CoA + Tetradecanoate (n-C14:0) => AMP + Diphosphate + Tetradecanoyl-CoA (n-C14:0CoA)  (cytosol)
   Genes: WP_087971847.1 or WP_087972386.1 or WP_087972505.1 or WP_087973564.1

Genes: WP_087971455.1, WP_087972121.1, WP_087972664.1, WP_087973658.1, WP_087973659.1, WP_087971847.1, WP_087972386.1, WP_087972505.1, WP_087973564.1